# Carbon fixation in photosynthetic organisms - Paenibacillus graminis
KEGG pathway pgm00710
Organism: Paenibacillus graminis (Prokaryotes > Bacteria > Bacilli > Paenibacillus)
Genes are placed on KEGG's reference pathway by orthology. The organism may not use every step.
Class: Metabolism > Energy metabolism

## CAM (Crassulacean acid metabolism), dark (module M00168, complete in this genome)
1) Phosphoenolpyruvate + CO2 => Oxaloacetate. Orthophosphate + Oxaloacetate <=> H2O + Phosphoenolpyruvate + CO2 (R00345, EC 4.1.1.31). Catalysed by phosphoenolpyruvate carboxylase: PGRAT_28890.
2) Oxaloacetate => (S)-Malate. (S)-Malate + NAD+ <=> Oxaloacetate + NADH + H+ (R00342, EC 1.1.1.37). Catalysed by malate dehydrogenase: PGRAT_10825.

## Reductive pentose phosphate cycle (Calvin cycle) (module M00165, partly present)
1) CO2 + D-Ribulose 1,5-bisphosphate => 3-Phospho-D-glycerate. Reaction R00024. No gene is listed for this step.
2) 3-Phospho-D-glycerate => 3-Phospho-D-glyceroyl phosphate. ATP + 3-Phospho-D-glycerate <=> ADP + 3-Phospho-D-glyceroyl phosphate (R01512, EC 2.7.2.3). Catalysed by phosphoglycerate kinase: pgk (PGRAT_00905).
3) 3-Phospho-D-glyceroyl phosphate => D-Glyceraldehyde 3-phosphate. D-Glyceraldehyde 3-phosphate + Orthophosphate + NAD+ <=> 3-Phospho-D-glyceroyl phosphate + NADH + H+ (R01061, EC 1.2.1.12). Catalysed by glyceraldehyde 3-phosphate dehydrogenase (phosphorylating): PGRAT_00900.
4) D-Glyceraldehyde 3-phosphate <=> Glycerone phosphate (R01015, EC 5.3.1.1). Catalysed by triosephosphate isomerase (TIM): tpiA (PGRAT_00910).
5) D-Glyceraldehyde 3-phosphate + Glycerone phosphate => D-Fructose 1,6-bisphosphate. D-Fructose 1,6-bisphosphate <=> Glycerone phosphate + D-Glyceraldehyde 3-phosphate (R01068, EC 4.1.2.13). Catalysed by fructose-bisphosphate aldolase, class I: PGRAT_11030; fructose-bisphosphate aldolase, class II: PGRAT_00600, PGRAT_23520, PGRAT_23800.
6) D-Fructose 1,6-bisphosphate => D-Fructose 6-phosphate. D-Fructose 1,6-bisphosphate + H2O <=> D-Fructose 6-phosphate + Orthophosphate (R00762, EC 3.1.3.11). Catalysed by fructose-1,6-bisphosphatase II: glpX (PGRAT_06135).
7) D-Fructose 6-phosphate + D-Glyceraldehyde 3-phosphate <=> D-Erythrose 4-phosphate + D-Xylulose 5-phosphate (R01067, EC 2.2.1.1). Catalysed by transketolase: PGRAT_06975.
8) D-Erythrose 4-phosphate + Glycerone phosphate => Sedoheptulose 1,7-bisphosphate. Sedoheptulose 1,7-bisphosphate <=> Glycerone phosphate + D-Erythrose 4-phosphate (R01829, EC 4.1.2.13). Catalysed by fructose-bisphosphate aldolase, class I: PGRAT_11030; fructose-bisphosphate aldolase, class II: PGRAT_00600, PGRAT_23520, PGRAT_23800.
9) From the product of step 7: D-Erythrose 4-phosphate + D-Fructose 6-phosphate => Sedoheptulose 7-phosphate + D-Glyceraldehyde 3-phosphate. Sedoheptulose 7-phosphate + D-Glyceraldehyde 3-phosphate <=> D-Erythrose 4-phosphate + D-Fructose 6-phosphate (R08575, EC 2.2.1.2). Catalysed by transaldolase: PGRAT_04515, PGRAT_13790.
10) From the product of step 8: Sedoheptulose 1,7-bisphosphate => Sedoheptulose 7-phosphate. Reaction R01845. No gene is listed for this step.
11) Sedoheptulose 7-phosphate + D-Glyceraldehyde 3-phosphate <=> D-Ribose 5-phosphate + D-Xylulose 5-phosphate (R01641, EC 2.2.1.1). Catalysed by transketolase: PGRAT_06975.
12) D-Ribose 5-phosphate <=> D-Ribulose 5-phosphate (R01056, EC 5.3.1.6). Catalysed by ribose 5-phosphate isomerase A: PGRAT_13815.
13) From the product of step 11: D-Xylulose 5-phosphate => D-Ribulose 5-phosphate. D-Ribulose 5-phosphate <=> D-Xylulose 5-phosphate (R01529, EC 5.1.3.1). Catalysed by ribulose-phosphate 3-epimerase: PGRAT_13545.
14) D-Ribulose 5-phosphate => D-Ribulose 1,5-bisphosphate. Reaction R01523. No gene is listed for this step.

## Modules complete in this genome
CAM (Crassulacean acid metabolism), dark (M00168)
